Organism: Geoalkalibacter subterraneus. Proteins placed by automatic annotation (unreviewed entries).

Sub-pathway: CDP-diacylglycerol from sn-glycerol 3-phosphate
Step 2 of 3: 1-acylglycerol-3-phosphate O-acyltransferase (EC 2.3.1.51). Genes: GSUB_03170 (A0A0B5FM93)
  a 1-acyl-sn-glycero-3-phosphate + an acyl-CoA = a 1,2-diacyl-sn-glycero-3-phosphate + CoA [RHEA:19709]
Step 3 of 3: phosphatidate cytidylyltransferase (EC 2.7.7.41). Genes: GSUB_10955 (A0A0B5FS56)
  a 1,2-diacyl-sn-glycero-3-phosphate + CTP + H(+) = a CDP-1,2-diacyl-sn-glycerol + diphosphate [RHEA:16229]

Pathway: CDP-diacylglycerol biosynthesis (phospholipid metabolism) in Geoalkalibacter subterraneus.
